A KEGG organism pathway
Organism: Telmatocola sphagniphila (Prokaryotes > Bacteria > Planctomycetota > Telmatocola)
Genes are placed on KEGG's reference pathway by orthology. The organism may not use every step.

## Reaction sequence 1 (genes listed for only part of it)
1) Acetyl-CoA + Oxaloacetate <=> Citrate. Citrate + CoA <=> Acetyl-CoA + H2O + Oxaloacetate (R00351, EC 2.3.3.1, 2.3.3.5). Catalysed by citrate synthase: KIH39_24760.
2) Citrate <=> cis-Aconitate. Citrate <=> cis-Aconitate + H2O (R01325, EC 4.2.1.3). Catalysed by aconitate hydratase: acnA (KIH39_03605).
3) cis-Aconitate <=> Isocitrate. Isocitrate <=> cis-Aconitate + H2O (R01900, EC 4.2.1.3). Catalysed by aconitate hydratase: acnA.
4) Isocitrate => Glyoxylate. Reaction R00479. No gene is listed for this step.
5) Acetyl-CoA + Glyoxylate => (S)-Malate. Reaction R00472 or R00473 then R10612. No gene is listed for this step.
6) (S)-Malate <=> Oxaloacetate. (S)-Malate + NAD+ <=> Oxaloacetate + NADH + H+ (R00342, EC 1.1.1.37). Catalysed by malate dehydrogenase: KIH39_00690.

## Further reactions
Acetyl-CoA => Acetoacetyl-CoA. 2 Acetyl-CoA <=> CoA + Acetoacetyl-CoA (R00238, EC 2.3.1.9). Catalysed by acetyl-CoA C-acetyltransferase: KIH39_03600.
(R)-3-Hydroxybutanoyl-CoA => Crotonoyl-CoA. (R)-3-Hydroxybutanoyl-CoA <=> Crotonoyl-CoA + H2O (R03027, EC 4.2.1.55). Catalysed by 3-hydroxybutyryl-CoA dehydratase: KIH39_15155.
2-Phosphoglycolate => Glycolate. 2-Phosphoglycolate + H2O <=> Glycolate + Orthophosphate (R01334, EC 3.1.3.18). Catalysed by phosphoglycolate phosphatase: KIH39_24685, KIH39_01155, KIH39_10730.
Glycolate + Oxygen <=> Glyoxylate + Hydrogen peroxide (R00475, EC 1.1.3.15). Catalysed by glycolate dehydrogenase FAD-linked subunit: KIH39_06010; glycolate dehydrogenase FAD-binding subunit: KIH39_06015; glycolate dehydrogenase iron-sulfur subunit: KIH39_06020.
Glyoxylate + L-Glutamate => 2-Oxoglutarate + Glycine. Glycine + 2-Oxoglutarate <=> Glyoxylate + L-Glutamate (R00372, EC 2.6.1.44). Catalysed by alanine-glyoxylate transaminase / serine-glyoxylate transaminase / serine-pyruvate transaminase: KIH39_16300.
Glyoxylate => Glycine. L-Alanine + Glyoxylate <=> Pyruvate + Glycine (R00369, EC 2.6.1.44). Catalysed by alanine-glyoxylate transaminase / serine-glyoxylate transaminase / serine-pyruvate transaminase: KIH39_16300.
Glycine => L-Serine. 5,10-Methylenetetrahydrofolate + Glycine + H2O <=> Tetrahydrofolate + L-Serine (R00945, EC 2.1.2.1). Catalysed by glycine hydroxymethyltransferase: KIH39_04120.
L-Serine + Glyoxylate <=> Hydroxypyruvate + Glycine (R00588, EC 2.6.1.45). Catalysed by alanine-glyoxylate transaminase / serine-glyoxylate transaminase / serine-pyruvate transaminase: KIH39_16300.
Hydroxypyruvate => D-Glycerate. D-Glycerate + NAD+ <=> Hydroxypyruvate + NADH + H+ (R01388, EC 1.1.1.26). Catalysed by glyoxylate reductase: KIH39_11255.
Glycine => Ammonia. Glycine + Tetrahydrofolate + NAD+ <=> 5,10-Methylenetetrahydrofolate + Ammonia + CO2 + NADH + H+ (R01221, EC 1.4.1.27). Catalysed by glycine cleavage system P protein (glycine dehydrogenase) subunit 1: gcvPA (KIH39_14865); glycine cleavage system P protein (glycine dehydrogenase) subunit 2: gcvPB (KIH39_14875); dihydrolipoyl dehydrogenase: lpdA (KIH39_12255), lpdA (KIH39_24645); glycine cleavage system T protein (aminomethyltransferase): gcvT (KIH39_14855); glycine cleavage system H protein: KIH39_14615, gcvH (KIH39_14860).
Oxalate => Formate. Oxalate <=> Formate + CO2 (R00522, EC 4.1.1.2). Catalysed by oxalate decarboxylase: KIH39_25130.
Formate <=> CO2. Formate + NAD+ <=> H+ + CO2 + NADH (R00519, EC 1.17.1.9). Catalysed by formate dehydrogenase beta subunit: KIH39_22420.
2-Oxoglutarate + Glyoxylate => 2-Hydroxy-3-oxoadipate. 2-Hydroxy-3-oxoadipate + CO2 <=> 2-Oxoglutarate + Glyoxylate (R00474, EC 2.2.1.5). Catalysed by multifunctional 2-oxoglutarate metabolism enzyme: KIH39_24635.
Glycolate => Glyoxylate. Glycolate + Acceptor <=> Glyoxylate + Reduced acceptor (R00476, EC 1.1.99.14). Catalysed by glycolate dehydrogenase FAD-linked subunit: KIH39_06010; glycolate dehydrogenase FAD-binding subunit: KIH39_06015; glycolate dehydrogenase iron-sulfur subunit: KIH39_06020.
Glycolate <=> Glyoxylate. Glycolate + NAD+ <=> Glyoxylate + NADH + H+ (R00717, EC 1.1.1.26). Catalysed by glyoxylate reductase: KIH39_11255.
L-Glutamate => L-Glutamine. ATP + L-Glutamate + Ammonia <=> ADP + Orthophosphate + L-Glutamine (R00253, EC 6.3.1.2). Catalysed by glutamine synthetase: glnA (KIH39_02860), KIH39_02885.
L-Glutamine + 2-Oxoglutarate => L-Glutamate. 2 L-Glutamate + 2 Oxidized ferredoxin <=> L-Glutamine + 2-Oxoglutarate + 2 Reduced ferredoxin + 2 H+ (R00021, EC 1.4.7.1). Catalysed by glutamate synthase (ferredoxin): KIH39_16360.
D-Glycerate => 2-Phospho-D-glycerate. D-Glycerate + ATP <=> 2-Phospho-D-glycerate + ADP (R08572, EC 2.7.1.165). Catalysed by glycerate 2-kinase: KIH39_02430.
Acetate => Acetyl-CoA. ATP + Acetate + CoA <=> AMP + Diphosphate + Acetyl-CoA (R00235, EC 6.2.1.1). Catalysed by acetyl-CoA synthetase: acs (KIH39_01350), KIH39_05300.
4-Hydroxy-2-oxoglutarate <=> Pyruvate + Glyoxylate (R00470, EC 4.1.3.42). Catalysed by 2-dehydro-3-deoxyphosphogluconate aldolase / (4S)-4-hydroxy-2-oxoglutarate aldolase: eda (KIH39_25825).
N-Formylderivatives => Formate. L-Formylkynurenine + H2O <=> Formate + L-Kynurenine (R01959, EC 3.5.1.9). Catalysed by arylformamidase: KIH39_26340.
meso-Tartaric acid <=> 2-Hydroxy-3-oxosuccinate. meso-Tartaric acid + NAD+ <=> 2-Hydroxy-3-oxosuccinate + NADH + H+ (R02545, EC 1.1.1.93). Catalysed by tartrate dehydrogenase/decarboxylase / D-malate dehydrogenase: KIH39_21625.
(R,R)-Tartaric acid <=> 2-Hydroxy-3-oxosuccinate. (R,R)-Tartaric acid + NAD+ <=> 2-Hydroxy-3-oxosuccinate + NADH + H+ (R06180, EC 1.1.1.93). Catalysed by tartrate dehydrogenase/decarboxylase / D-malate dehydrogenase: KIH39_21625.

## Compounds on the reference map, across all species
Oxygen; CO2; Ammonia; Pyruvate; Acetyl-CoA; L-Glutamate; 2-Oxoglutarate; Hydrogen peroxide; Acetate; Oxaloacetate; Glycine; Succinate; Glyoxylate; Formate; L-Glutamine; L-Serine; Succinyl-CoA; Propanoyl-CoA; Glycerone phosphate; Butanoyl-CoA; (S)-Malate; Citrate; Glycolate; Hydroxypyruvate; 3-Phospho-D-glycerate; Oxalate; D-Glycerate; Glycolaldehyde; Isocitrate; Oxalyl-CoA; Acetoacetyl-CoA; cis-Aconitate; meso-Tartaric acid; 2-Phospho-D-glycerate; (S)-Methylmalonyl-CoA; Formyl-CoA; Crotonoyl-CoA; Pentanoyl-CoA; (R,R)-Tartaric acid; Dihydroxyfumarate; 2-Phosphoglycolate; 4-Hydroxy-2-oxoglutarate; 2-Hydroxy-3-oxopropanoate; D-Ribulose 1,5-bisphosphate; (R)-Methylmalonyl-CoA; Ethylene glycol; Mesaconate; 3-Ethylmalate; 3-Oxalomalate; 3-Propylmalate; Formyl phosphate; 2-Hydroxy-3-oxoadipate; 2-Hydroxy-3-oxosuccinate; trans-2,3-Epoxysuccinate; (R)-3-Hydroxybutanoyl-CoA; L-threo-3-Methylaspartate; L-Malyl-CoA; L-erythro-3-Methylmalyl-CoA; 2-Methylfumaryl-CoA; N-Formylderivatives; (2S)-Ethylmalonyl-CoA; (2S)-Methylsuccinyl-CoA; (2R)-Ethylmalonyl-CoA; D-Ribulose 1-phosphate

This pathway is Glyoxylate and dicarboxylate metabolism - Telmatocola sphagniphila.
KEGG pathway tsph00630
Class: Metabolism > Carbohydrate metabolism

## Modules complete in this genome
Glycine cleavage system (M00621)

## Related pathways
Glycolysis / Gluconeogenesis; Citrate cycle (TCA cycle); Pentose phosphate pathway; Ascorbate and aldarate metabolism; Fatty acid degradation; Purine metabolism; Alanine, aspartate and glutamate metabolism; Glycine, serine and threonine metabolism; Pyruvate metabolism; Carbon fixation by Calvin cycle; Vitamin B6 metabolism; Nitrogen metabolism
